# Nicotinate and nicotinamide metabolism - Tachysurus fulvidraco (yellow catfish)
KEGG pathway tfd00760
Organism: Tachysurus fulvidraco (yellow catfish) (Eukaryotes > Animals > Fishes > Siluriformes)
Projected from a reference pathway through KEGG orthologs, so not all of it need apply to this organism.
Class: Metabolism > Metabolism of cofactors and vitamins

NAD biosynthesis, aspartate => quinolinate => NAD (module M00115, partly present)
1. L-Aspartate => Iminoaspartate. L-Aspartate + NAD+ <=> Iminoaspartate + NADH + H+ (R07410, EC 1.4.1.21). Catalysed by aspartate dehydrogenase: aspdh (113641174). Alternatively: L-Aspartate + NADP+ <=> Iminoaspartate + NADPH + H+ (R07407, EC 1.4.1.21). Catalysed by aspartate dehydrogenase: aspdh.
2. Iminoaspartate => Quinolinate. Reaction R04292. No gene is listed for this step.
3. Quinolinate => Nicotinate D-ribonucleotide. Reaction R03348. No gene is listed for this step.
4. Nicotinate D-ribonucleotide <=> Deamino-NAD+. ATP + Nicotinate D-ribonucleotide <=> Diphosphate + Deamino-NAD+ (R03005, EC 2.7.7.1, 2.7.7.18). Catalysed by nicotinamide mononucleotide adenylyltransferase: nmnat2 (113649243), nmnat1 (113658109).
5. Deamino-NAD+ => NAD+. ATP + Deamino-NAD+ + L-Glutamine + H2O <=> AMP + Diphosphate + NAD+ + L-Glutamate (R00257, EC 6.3.5.1). Catalysed by NAD+ synthase (glutamine-hydrolysing): nadsyn1 (113646751).

Further reactions
  Nicotinate D-ribonucleotide <=> Nicotinate. Nicotinate D-ribonucleotide + Diphosphate + ADP + Orthophosphate <=> Nicotinate + 5-Phospho-alpha-D-ribose 1-diphosphate + ATP + H2O + H+ (R01724, EC 6.3.4.21). Catalysed by nicotinate phosphoribosyltransferase: naprt (113636132).
  Nicotinate D-ribonucleotide => Nicotinate D-ribonucleoside. Nicotinate D-ribonucleotide + H2O <=> Nicotinate D-ribonucleoside + Orthophosphate (R03346, EC 3.1.3.5). Catalysed by 5'-nucleotidase: nt5c2a (113636289), nt5c1bb (113638752), 113650655, nt5c1ab (113659362), nt5c2l1 (113661298), nt5c1aa (113661536), nt5c2b (113663834); 5'-nucleotidase: nt5e (113662406).
  Nicotinate D-ribonucleoside <=> Nicotinate. Nicotinate D-ribonucleoside + Orthophosphate <=> Nicotinate + alpha-D-Ribose 1-phosphate + H+ (R02295, EC 2.4.2.1). Catalysed by purine-nucleoside phosphorylase: pnp4a (113643049), pnp4b (113644772), 113645355, pnp6 (113652279), 113655061, pnp5a (113663009).
  Nicotinate D-ribonucleoside => Nicotinate D-ribonucleotide. Nicotinate D-ribonucleotide + ADP <=> Nicotinate D-ribonucleoside + ATP (R03347, EC 2.7.1.173). Catalysed by nicotinamide/nicotinate riboside kinase: mibp2 (113638767), nmrk2 (113645141), mibp (113651389).
  Deamino-NAD+ => Nicotinate D-ribonucleotide. Deamino-NAD+ + H2O <=> AMP + Nicotinate D-ribonucleotide (R03004, EC 3.6.1.22, 3.6.1.9). Catalysed by ectonucleotide pyrophosphatase/phosphodiesterase family member 1/3: enpp1 (113637385), 113658015; NAD+ diphosphatase: nudt12 (113656235).
  NAD+ => Nicotinamide. NAD+ + H2O <=> Nicotinamide + ADP-ribose (R00102, EC 3.2.2.6). Catalysed by ADP-ribosyl cyclase 1: 113634204, 113659789; NAD(+) hydrolase SARM1: sarm1 (113643530).
  Nicotinamide => 1-Methylnicotinamide. S-Adenosyl-L-methionine + Nicotinamide + H+ <=> S-Adenosyl-L-homocysteine + 1-Methylnicotinamide (R01269, EC 2.1.1.1). Catalysed by nicotinamide N-methyltransferase: zgc:64002 (113648769).
  1-Methylnicotinamide => N1-Methyl-4-pyridone-5-carboxamide. 1-Methylnicotinamide + Oxygen + H2O <=> N1-Methyl-4-pyridone-5-carboxamide + Hydrogen peroxide + H+ (R04085, EC 1.2.3.1). Catalysed by aldehyde oxidase: aox6 (113649223).
  1-Methylnicotinamide => N1-Methyl-2-pyridone-5-carboxamide. 1-Methylnicotinamide + Oxygen + H2O <=> N1-Methyl-2-pyridone-5-carboxamide + Hydrogen peroxide + H+ (R08408, EC 1.2.3.1). Catalysed by aldehyde oxidase: aox6.
  NAD+ => Nicotinamide D-ribonucleotide. NAD+ + H2O <=> AMP + Nicotinamide D-ribonucleotide (R00103, EC 3.6.1.22, 3.6.1.9). Catalysed by ectonucleotide pyrophosphatase/phosphodiesterase family member 1/3: enpp1, 113658015; NAD+ diphosphatase: nudt12.
  Nicotinamide D-ribonucleotide <=> NAD+. ATP + Nicotinamide D-ribonucleotide <=> Diphosphate + NAD+ (R00137, EC 2.7.7.1, 2.7.7.18). Catalysed by nicotinamide mononucleotide adenylyltransferase: nmnat2, nmnat1.
  NAD+ => NADP+. ATP + NAD+ <=> ADP + NADP+ (R00104, EC 2.7.1.23). Catalysed by NAD+ kinase: nadk2 (113634911), nadkb (113647115), nadka (113656098).
  NADP+ => Nicotinamide. NADP+ + Nicotinate <=> Nicotinamide + Nicotinic acid adenine dinucleotide phosphate (R00119, EC 2.4.99.20). Catalysed by ADP-ribosyl cyclase 1: 113634204, 113659789.
  NAD+ => Nicotinamide. NAD+ + Histone N6-acetyl-L-lysine + H2O <=> Nicotinamide + Histone-L-lysine + O-Acetyl-ADP-ribose + H+ (R10633, EC 2.3.1.286). Catalysed by NAD-dependent protein deacetylase sirtuin 1: sirt1 (113655350); NAD-dependent protein deacetylase sirtuin 2: sirt2 (113652853); NAD-dependent protein deacetylase sirtuin 3: sirt3 (113646657), si:dkey-103i16.6 (113652438); NAD-dependent protein deacetylase/lipoamidase sirtuin 4: sirt4 (125141192); NAD-dependent protein deacetylase sirtuin 5: 113662329, sirt5 (113664013); NAD-dependent protein deacetylase sirtuin 6: sirt6 (113645264); NAD-dependent protein deacetylase sirtuin 7: sirt7 (113646664).
  NAD+ => Nicotinamide. NAD+ + Protein N6-acetyl-L-lysine + H2O <=> Nicotinamide + Protein lysine + O-Acetyl-ADP-ribose + H+ (R10634, EC 2.3.1.286). Catalysed by NAD-dependent protein deacetylase sirtuin 1: sirt1; NAD-dependent protein deacetylase sirtuin 2: sirt2; NAD-dependent protein deacetylase sirtuin 3: sirt3, si:dkey-103i16.6; NAD-dependent protein deacetylase/lipoamidase sirtuin 4: sirt4; NAD-dependent protein deacetylase sirtuin 5: 113662329, sirt5; NAD-dependent protein deacetylase sirtuin 6: sirt6; NAD-dependent protein deacetylase sirtuin 7: sirt7.
  NAD+ <=> NADP+. NADPH + NAD+ + H+ <=> NADP+ + NADH + H+ (R13176, EC 7.1.1.1). Catalysed by proton-translocating NAD(P)+ transhydrogenase: nnt (113638619), 113650503.
  Nicotinamide D-ribonucleotide <=> Nicotinamide. Nicotinamide D-ribonucleotide + Diphosphate <=> Nicotinamide + 5-Phospho-alpha-D-ribose 1-diphosphate (R01271, EC 2.4.2.12). Catalysed by nicotinamide phosphoribosyltransferase: nampt1 (113645426), nampt2 (113661848).
  Nicotinamide D-ribonucleotide => Nicotinamide-beta-riboside. Nicotinamide D-ribonucleotide + H2O <=> Nicotinamide-beta-riboside + Orthophosphate (R02323, EC 3.1.3.5). Catalysed by 5'-nucleotidase: nt5c2a, nt5c1bb, 113650655, nt5c1ab, nt5c2l1, nt5c1aa, nt5c2b; 5'-nucleotidase: nt5e.
  Nicotinamide-beta-riboside <=> Nicotinamide. Nicotinamide-beta-riboside + Orthophosphate <=> Nicotinamide + alpha-D-Ribose 1-phosphate (R02294, EC 2.4.2.1). Catalysed by purine-nucleoside phosphorylase: pnp4a, pnp4b, 113645355, pnp6, 113655061, pnp5a.
  Nicotinamide-beta-riboside => Nicotinamide D-ribonucleotide. ATP + Nicotinamide-beta-riboside <=> ADP + Nicotinamide D-ribonucleotide (R02324, EC 2.7.1.22). Catalysed by nicotinamide/nicotinate riboside kinase: mibp2, nmrk2, mibp.
